Calvin cycle in Phocicoccus pinnipedialis

Class: Carbohydrate biosynthesis. Proteins placed by automatic annotation (unreviewed entries).

Member: transketolase (EC 2.2.1.1). Genes: tkt (JEOPIN946_01261, A0A6V7RGQ9)
  D-sedoheptulose 7-phosphate + D-glyceraldehyde 3-phosphate = aldehydo-D-ribose 5-phosphate + D-xylulose 5-phosphate [RHEA:10508]
Member: 1-deoxy-D-xylulose-5-phosphate synthase (EC 2.2.1.7). Genes: dxs (JEOPIN946_01115, A0A6V7RDM9)
  D-glyceraldehyde 3-phosphate + pyruvate + H(+) = 1-deoxy-D-xylulose 5-phosphate + CO2 [RHEA:12605]
